Two-component system - Roseiflexus sp. RS-1
KEGG pathway rrs02020
Organism: Roseiflexus sp. RS-1 (Prokaryotes > Bacteria > Chloroflexota > Roseiflexus)
The steps and any description are KEGG's general ones. This genome's genes are matched to them by orthology.
Class: Environmental Information Processing > Signal transduction

Interactions and regulation (reference wiring, genes placed by orthology):
Key: -> activation, -| inhibition, => induced expression, =| repressed expression, --- binding, -+- dissociation, ..> indirect effect, -/- lost interaction, ... state change.
Orthophosphate is linked to RoseRS_3817 [phoR]/RoseRS_2295 [phoR] (relation type not given)
RoseRS_3817 [phoR]/RoseRS_2295 [phoR] -> RoseRS_0805 [phoB1] group (RoseRS_0805 [phoB1], RoseRS_3737 [phoB1], RoseRS_4483 [phoB1], RoseRS_0114 [phoB1]) (phosphorylation)
RoseRS_0805 [phoB1] group => RoseRS_1990 [ALP]
RoseRS_4049 [regX3] => RoseRS_1990 [ALP]; RoseRS_4152 [pstS]/RoseRS_3610 [pstS]/RoseRS_4157 [pstS]
RoseRS_1527 [mtrA] => RoseRS_0001 [dnaA]
the complex of RoseRS_0998 [cheA]/RoseRS_0036 [cheA] + RoseRS_0995 [cheW]/RoseRS_1000 [cheW]/RoseRS_0039 [cheW] -> RoseRS_0034 [cheB]/RoseRS_0994 [cheB] (phosphorylation)
RoseRS_0205 [divK]/RoseRS_3612 [divK] -| RoseRS_2028 [cckA]/RoseRS_2844 [cckA]/RoseRS_4039 [cckA] (indirect effect)

Genes:
RoseRS_3817: PAS/PAC sensor signal transduction histidine kinase [K07636; EC 2.7.13.3]
RoseRS_2295: multi-sensor signal transduction histidine kinase [K07636; EC 2.7.13.3]
RoseRS_0805: two component transcriptional regulator, winged helix family [K07658]
RoseRS_3737: two component transcriptional regulator, winged helix family [K07658]
RoseRS_4483: two component transcriptional regulator, winged helix family [K07658]
RoseRS_0114: two component transcriptional regulator, winged helix family [K07658]
RoseRS_1990: Alkaline phosphatase [K01077; EC 3.1.3.1]
RoseRS_4049: two component transcriptional regulator, winged helix family [K07776]
RoseRS_4152: phosphate ABC transporter, periplasmic phosphate-binding protein [K02040]
RoseRS_3610: phosphate binding protein [K02040]
RoseRS_4157: phosphate binding protein [K02040]
RoseRS_0798: peptidase S1 and S6, chymotrypsin/Hap [K04771; EC 3.4.21.107]
RoseRS_0195: two component transcriptional regulator, winged helix family [K07667]
RoseRS_0761: two component transcriptional regulator, winged helix family [K07667]
RoseRS_4134: cytochrome oxidase assembly [K02259; EC 1.17.99.9]
RoseRS_0035: response regulator receiver protein [K07668]
RoseRS_2290: two component transcriptional regulator, winged helix family [K07669]
RoseRS_1527: response regulator receiver protein [K07670]
RoseRS_0001: chromosomal replication initiator protein DnaA [K02313]
RoseRS_4161: two component transcriptional regulator, winged helix family [K07672]
RoseRS_4041: response regulator receiver protein [K02490]
RoseRS_2286: Malate dehydrogenase (oxaloacetate-decarboxylating) [K00027; EC 1.1.1.38]
RoseRS_3704: Malate dehydrogenase (oxaloacetate-decarboxylating) (NADP(+)) [K00027; EC 1.1.1.38]
RoseRS_3511: beta-lactamase [K01467; EC 3.5.2.6]
RoseRS_3762: histidine kinase [K07777; EC 2.7.13.3]
RoseRS_0939: histidine kinase [K07777; EC 2.7.13.3]
RoseRS_3601: hypothetical protein [K02651]
RoseRS_3354: SAF domain [K02279]
RoseRS_1273: response regulator receiver protein [K02282]
RoseRS_3353: response regulator receiver protein [K02282]
RoseRS_4620: response regulator receiver protein [K02282]
RoseRS_1876: type II secretion system protein E [K02283; EC 7.4.2.8]
RoseRS_1274: type II secretion system protein E [K02283; EC 7.4.2.8]
RoseRS_3352: type II secretion system protein E [K02283; EC 7.4.2.8]
RoseRS_2200: type II secretion system protein E [K02283; EC 7.4.2.8]
RoseRS_2202: type II secretion system protein E [K02283; EC 7.4.2.8]
RoseRS_1275: type II secretion system protein [K12510]
RoseRS_3351: type II secretion system protein [K12510]
RoseRS_1276: type II secretion system protein [K12511]
RoseRS_1399: type II secretion system protein [K12511]
RoseRS_3350: type II secretion system protein [K12511]
RoseRS_1047: L-glutamine synthetase [K01915; EC 6.3.1.2]
RoseRS_2715: glutamine synthetase, catalytic region [K01915; EC 6.3.1.2]
RoseRS_2983: L-glutamine synthetase [K01915; EC 6.3.1.2]
RoseRS_0429: Acetyl-CoA acetyltransferase-like protein [K00626; EC 2.3.1.9]
RoseRS_4348: acetyl-CoA acetyltransferase [K00626; EC 2.3.1.9]
RoseRS_3911: acetyl-CoA acetyltransferase [K00626; EC 2.3.1.9]
RoseRS_4482: multi-sensor signal transduction histidine kinase [K11383; EC 2.7.13.3]
RoseRS_1618: multi-sensor signal transduction histidine kinase [K11383; EC 2.7.13.3]
RoseRS_2319: hydrogenase (NiFe) small subunit HydA [K06282; EC 1.12.99.6]
RoseRS_2320: nickel-dependent hydrogenase, large subunit [K06281; EC 1.12.99.6]
RoseRS_2321: Ni/Fe-hydrogenase, b-type cytochrome subunit [K03620]
RoseRS_0033: Protein-glutamate O-methyltransferase [K00575; EC 2.1.1.80]
RoseRS_0993: MCP methyltransferase, CheR-type [K00575; EC 2.1.1.80]
RoseRS_0995: putative CheW protein [K03408]
RoseRS_1000: CheW protein [K03408]
RoseRS_0039: putative CheW protein [K03408]
RoseRS_0998: CheA signal transduction histidine kinase [K03407; EC 2.7.13.3]
RoseRS_0036: CheA signal transduction histidine kinase [K03407; EC 2.7.13.3]
RoseRS_0034: response regulator receiver modulated CheB methylesterase [K03412; EC 3.1.1.61, 3.5.1.44]
RoseRS_0994: response regulator receiver modulated CheB methylesterase [K03412; EC 3.1.1.61, 3.5.1.44]
RoseRS_0205: response regulator receiver protein [K11443]
RoseRS_3612: response regulator receiver protein [K11443]
RoseRS_2028: GAF sensor hybrid histidine kinase [K13587; EC 2.7.13.3]
RoseRS_2844: PAS/PAC sensor hybrid histidine kinase [K13587; EC 2.7.13.3]
RoseRS_4039: multi-sensor hybrid histidine kinase [K13587; EC 2.7.13.3]
RoseRS_0244: putative transcriptional regulator, Crp/Fnr family [K10914]
RoseRS_0292: putative transcriptional regulator, Crp/Fnr family [K10914]
RoseRS_3727: cyclic nucleotide-binding protein [K10914]
RoseRS_2627: cyclic nucleotide-binding protein [K10914]
RoseRS_4027: cyclic nucleotide-binding protein [K10914]
RoseRS_3268: photosynthetic reaction center, M subunit [K08928]
RoseRS_3270: antenna complex, alpha/beta subunit [K08927]
RoseRS_2484: cytochrome c, class I [K08738]
RoseRS_1498: cytochrome c, class I [K08738]
RoseRS_3252: protein tyrosine phosphatase [K25307; EC 3.1.3.48]
RoseRS_1131: UDP-N-acetylglucosamine 2-epimerase [K01791; EC 5.1.3.14]
